Tricarboxylic acid cycle in Sporothrix schenckii ATCC 58251

Class: Carbohydrate metabolism. Proteins placed by automatic annotation (unreviewed entries).

Sub-pathway: succinate from succinyl-CoA (ligase route)
Step 1 of 1: succinate--CoA ligase (ADP-forming) (EC 6.2.1.5). Genes: HMPREF1624_01845 (U7PYE0), HMPREF1624_03519 (U7PZI4)
  succinate + ATP + CoA = succinyl-CoA + ADP + phosphate [RHEA:17661]

Sub-pathway: fumarate from succinate (eukaryal route)
Step 1 of 1: succinate dehydrogenase (EC 1.3.5.1). Genes: HMPREF1624_01479 (U7Q5K4), HMPREF1624_01390 (U7Q7S0)
  a quinone + succinate = fumarate + a quinol [RHEA:40523]
